A KEGG organism pathway
Organism: Xanthomonas tesorieronis (Prokaryotes > Bacteria > other Gammaproteobacteria > Xanthomonas)
Projected from a reference pathway through KEGG orthologs, so not all of it need apply to this organism.
Only part of this genome's gene assignments is listed here.

## Reaction sequence 1 (genes listed for only part of it)
Step 1: Phosphoenolpyruvate + D-Erythrose 4-phosphate => 2-Dehydro-3-deoxy-D-arabino-heptonate 7-phosphate. Reaction R01826.
Step 2: 2-Dehydro-3-deoxy-D-arabino-heptonate 7-phosphate => 3-Dehydroquinate. 2-Dehydro-3-deoxy-D-arabino-heptonate 7-phosphate <=> 3-Dehydroquinate + Orthophosphate (R03083, EC 4.2.3.4). Catalysed by 3-dehydroquinate synthase: aroB (AB3X08_06880).
Step 3: 3-Dehydroquinate <=> 3-Dehydroshikimate. 3-Dehydroquinate <=> 3-Dehydroshikimate + H2O (R03084, EC 4.2.1.10). Catalysed by 3-dehydroquinate dehydratase I: AB3X08_19295; 3-dehydroquinate dehydratase II: aroQ (AB3X08_19750).
Step 4: 3-Dehydroshikimate <=> Shikimate. Shikimate + NADP+ <=> 3-Dehydroshikimate + NADPH + H+ (R02413, EC 1.1.1.25). Catalysed by shikimate dehydrogenase: aroE (AB3X08_01950).
Step 5: Shikimate => Shikimate 3-phosphate. Reaction R02412.
Step 6: Shikimate 3-phosphate <=> 5-O-(1-Carboxyvinyl)-3-phosphoshikimate. Phosphoenolpyruvate + Shikimate 3-phosphate <=> Orthophosphate + 5-O-(1-Carboxyvinyl)-3-phosphoshikimate (R03460, EC 2.5.1.19). Catalysed by 3-phosphoshikimate 1-carboxyvinyltransferase: aroA (AB3X08_10400).
Step 7: 5-O-(1-Carboxyvinyl)-3-phosphoshikimate => Chorismate. 5-O-(1-Carboxyvinyl)-3-phosphoshikimate <=> Chorismate + Orthophosphate (R01714, EC 4.2.3.5). Catalysed by chorismate synthase: aroC (AB3X08_14185).

## Reaction sequence 2 (genes listed for only part of it)
Step 1: Chorismate => Anthranilate. Chorismate + Ammonia <=> Anthranilate + Pyruvate + H2O (R00985, EC 4.1.3.27). Catalysed by anthranilate synthase component I: trpE (AB3X08_20075). Alternatively: Chorismate + L-Glutamine <=> Anthranilate + Pyruvate + L-Glutamate (R00986, EC 4.1.3.27). Catalysed by anthranilate synthase component I: trpE.
Step 2: Anthranilate <=> N-(5-Phospho-D-ribosyl)anthranilate. Reaction R01073.
Step 3: N-(5-Phospho-D-ribosyl)anthranilate <=> 1-(2-Carboxyphenylamino)-1-deoxy-D-ribulose 5-phosphate. Reaction R03509.
Step 4: 1-(2-Carboxyphenylamino)-1-deoxy-D-ribulose 5-phosphate <=> Indoleglycerol phosphate. 1-(2-Carboxyphenylamino)-1-deoxy-D-ribulose 5-phosphate <=> Indoleglycerol phosphate + CO2 + H2O (R03508, EC 4.1.1.48). Catalysed by indole-3-glycerol phosphate synthase: trpC (AB3X08_20045).
Step 5: Indoleglycerol phosphate <=> L-Tryptophan. L-Serine + Indoleglycerol phosphate <=> L-Tryptophan + D-Glyceraldehyde 3-phosphate + H2O (R02722, EC 4.2.1.20). Catalysed by tryptophan synthase alpha chain: trpA (AB3X08_14110).

## Reaction sequence 3
Step 1: Chorismate <=> Prephenate (R01715, EC 5.4.99.5). Catalysed by chorismate mutase / prephenate dehydratase: pheA (AB3X08_10390).
Step 2: Prephenate => Phenylpyruvate. Prephenate <=> Phenylpyruvate + H2O + CO2 (R01373, EC 4.2.1.51). Catalysed by chorismate mutase / prephenate dehydratase: pheA.
Step 3: Phenylpyruvate <=> L-Phenylalanine. L-Phenylalanine + 2-Oxoglutarate <=> Phenylpyruvate + L-Glutamate (R00694, EC 2.6.1.57). Catalysed by aromatic-amino-acid transaminase: AB3X08_00125.

## Further reactions
* 3-(4-Hydroxyphenyl)pyruvate <=> L-Tyrosine. L-Tyrosine + 2-Oxoglutarate <=> 3-(4-Hydroxyphenyl)pyruvate + L-Glutamate (R00734, EC 2.6.1.57). Catalysed by aromatic-amino-acid transaminase: AB3X08_00125.
* Prephenate => L-Arogenate. Oxaloacetate + L-Arogenate <=> L-Aspartate + Prephenate (R01731, EC 2.6.1.57). Catalysed by aromatic-amino-acid transaminase: AB3X08_00125.
* L-Arogenate => L-Phenylalanine. L-Arogenate <=> L-Phenylalanine + H2O + CO2 (R00691, EC 4.2.1.51). Catalysed by chorismate mutase / prephenate dehydratase: pheA.
* Indoleglycerol phosphate <=> Indole. Indoleglycerol phosphate <=> Indole + D-Glyceraldehyde 3-phosphate (R02340, EC 4.2.1.20). Catalysed by tryptophan synthase alpha chain: trpA.
* Indole => L-Tryptophan. L-Serine + Indole <=> L-Tryptophan + H2O (R00674, EC 4.2.1.20). Catalysed by tryptophan synthase alpha chain: trpA.
* L-Phenylalanine => L-Tyrosine. Tetrahydrobiopterin + L-Phenylalanine + Oxygen <=> Dihydrobiopterin + L-Tyrosine + H2O (R01795, EC 1.14.16.1). Catalysed by phenylalanine-4-hydroxylase: phhA (AB3X08_00515).

Name of this pathway: Phenylalanine, tyrosine and tryptophan biosynthesis - Xanthomonas tesorieronis
KEGG pathway xts00400
Class: Metabolism > Amino acid metabolism

## Modules complete in this genome
* Shikimate pathway, phosphoenolpyruvate + erythrose-4P => chorismate (M00022)
* Tryptophan biosynthesis, chorismate => tryptophan (M00023)
* Phenylalanine biosynthesis, chorismate => phenylpyruvate => phenylalanine (M00024)
* Tyrosine biosynthesis, chorismate => HPP => tyrosine (M00025)
